Auxin signalling

Organism: Cajanus cajan
Source: Plant Reactome R-CCA-5608118; GO: auxin-activated signaling pathway (GO:0009734)

Inferred computationally, by protein orthology, from the curated rice pathway; names of forms and residue numbers follow that pathway's proteins.

Parent pathway: Hormone signaling, transport, and metabolism; Regulation of seed size

Steps (the source gives no order; links and order are inferred where one step's product is used by another):

Step 1: IAA efflux into nucleus
Inputs: PIN/IAA [cytosol]
Outputs: IAA [nucleoplasm]
Where:
  PIN/IAA = complex of PIN protein, IAA
  PIN protein = any of Homologues of PIN 1 (LOC_OS02G50960), Homologues of PIN 1b (LOC_OS11G04190), Homologues of PIN 3a (LOC_OS01G45550)
  Homologues of PIN 1 (LOC_OS02G50960) = any of C.cajan_11406, C.cajan_23108
  Homologues of PIN 1b (LOC_OS11G04190) = any of C.cajan_09433, C.cajan_09392
  Homologues of PIN 3a (LOC_OS01G45550) = any of C.cajan_45737, C.cajan_22666
  IAA = indole-3-acetic acid
Followed by: step 2

Step 2: TIRI-IAA-AUX/IAA interaction (Auxin binds TIR1 and Aux/IAA)
Inputs: IAA + AUX/IAA protein + TIR1/AFB like
Outputs: TIR1-IAA-AUX/IAA complex
Takes place in: nucleoplasm
Where:
  AUX/IAA protein = any of Homologues of IAA/AUX (LOC_Os06g22870), Homologues of OsIAA10 - Auxin-responsive Aux/IAA gene family member (LOC_OS02G57250), Homologues of OsIAA11, Homologues of OsIAA17 - Auxin-responsive Aux/IAA gene family member (LOC_OS05G14180), Homologues of OsIAA18 - Auxin-responsive Aux/IAA gene family member (LOC_OS05G44810), Homologues of OsIAA4 - Auxin-responsive Aux/IAA gene family member (LOC_OS01G18360), C.cajan_03950
  Homologues of IAA/AUX (LOC_Os06g22870) = any of C.cajan_15681, C.cajan_00334, C.cajan_12873, C.cajan_00401
  Homologues of OsIAA10 - Auxin-responsive Aux/IAA gene family member (LOC_OS02G57250) = any of C.cajan_06604, C.cajan_16460
  Homologues of OsIAA11 = any of C.cajan_00962, C.cajan_10758, C.cajan_07132
  Homologues of OsIAA17 - Auxin-responsive Aux/IAA gene family member (LOC_OS05G14180) = any of C.cajan_15681, C.cajan_00334, C.cajan_12873, C.cajan_00401
  Homologues of OsIAA18 - Auxin-responsive Aux/IAA gene family member (LOC_OS05G44810) = any of C.cajan_00301, C.cajan_00437
  Homologues of OsIAA4 - Auxin-responsive Aux/IAA gene family member (LOC_OS01G18360) = any of C.cajan_03950, C.cajan_10678
  TIR1/AFB like = any of Homologues of AFB like (LOC_Os03g08850), Homologues of TIR1, Homologues of AFB like (LOC_Os11g31620)
  Homologues of AFB like (LOC_Os03g08850) = any of C.cajan_09000, C.cajan_05121
  Homologues of TIR1 = any of C.cajan_10582, C.cajan_10459
  Homologues of AFB like (LOC_Os11g31620) = any of C.cajan_41685, C.cajan_41686, C.cajan_01387, C.cajan_41683
  TIR1-IAA-AUX/IAA complex = complex of AUX/IAA protein, TIR1/AFB like, IAA
Followed by: step 3

Step 3: Ubiquitination and degradation of AUX/IAA
Inputs: TIR1-IAA-AUX/IAA complex
Takes place in: nucleoplasm

Step 4: ARF inactivation by AUX/IAA
Inputs: ARF + AUX/IAA protein
Outputs: AUX/IAA-ARF complex
Takes place in: nucleoplasm
Where:
  ARF = any of C.cajan_26850, Homologues of ARF (LOC_Os10g33940), C.cajan_05791, Homologues of ARF (LOC_Os06g09660), Homologues of ARF15, C.cajan_31496, C.cajan_19686, C.cajan_32145, Homologues of auxin response factor 7 (LOC_OS02G35140)
  Homologues of ARF (LOC_Os10g33940) = any of C.cajan_08689, C.cajan_09835, C.cajan_21533, C.cajan_24724, C.cajan_28641
  Homologues of ARF (LOC_Os06g09660) = any of C.cajan_41999, C.cajan_03998
  Homologues of ARF15 = any of C.cajan_24759, C.cajan_47721
  Homologues of auxin response factor 7 (LOC_OS02G35140) = any of C.cajan_17296, C.cajan_24579
  AUX/IAA-ARF complex = complex of ARF, AUX/IAA protein

Step 5: ROP activation
Inputs: ROP-GDP (LOC_Os02g58730-GDP)
Outputs: ROP-GTP (LOC_Os02g58730-GTP)
Takes place in: cytosol
Activators (+): C.cajan_36319
Where:
  ROP-GDP (LOC_Os02g58730-GDP) = complex of C.cajan_21311, GDP
  ROP-GTP (LOC_Os02g58730-GTP) = complex of C.cajan_21311, GTP

Step 6: Clathrin-mediated endocytosis of PIN protein
Inputs: PIN [plasma membrane]
Outputs: PIN protein [endosome]
Where:
  PIN = any of Homologues of PIN 1 (LOC_OS02G50960), Homologues of PIN 1b (LOC_OS11G04190), Homologues of PIN 3a (LOC_OS01G45550)

Participating genes (45): C.cajan_00301, C.cajan_00334, C.cajan_00401, C.cajan_00437, C.cajan_00962, C.cajan_01387, C.cajan_03950, C.cajan_03998, C.cajan_05121, C.cajan_05791, C.cajan_06604, C.cajan_07132, C.cajan_08689, C.cajan_09000, C.cajan_09392, C.cajan_09433, C.cajan_09835, C.cajan_10459, C.cajan_10582, C.cajan_10678, C.cajan_10758, C.cajan_11406, C.cajan_12873, C.cajan_15681, C.cajan_16460, C.cajan_17296, C.cajan_19686, C.cajan_21311, C.cajan_21533, C.cajan_22666, C.cajan_23108, C.cajan_24579, C.cajan_24724, C.cajan_24759, C.cajan_26850, C.cajan_28641, C.cajan_31496, C.cajan_32145, C.cajan_36319, C.cajan_41683, C.cajan_41685, C.cajan_41686, C.cajan_41999, C.cajan_45737, C.cajan_47721